TCA cycle in Dyadobacter alkalitolerans DSM 23607
Subsystem of EMBL GEMs Dyadobacter alkalitolerans DSM 23607, a genome-scale metabolic model of Dyadobacter alkalitolerans DSM 23607. It holds 3 reactions and 5 genes.
The model file names no subsystems; reactions are grouped by the subsystem or pathway that their identifiers have in BiGG, VMH, KEGG or MetaCyc, so a group may be only a fragment of its pathway.

- ATP + Bicarbonate + Pyruvate → ADP + H+ + Oxaloacetate + Phosphate in the cytosol. Pyruvate carboxylase (EC 6.4.1.1), encoded by WP_026628530.1 or WP_026632830.1.
- NAD+ + Dihydrolipoamide → H+ + NADH + Lipoamide in the cytosol. Pyruvate dehydrogenase (dihydrolipoamide dehydrogenase) reversible (EC 1.8.1.4), encoded by WP_026629460.1 or WP_026632120.1.
- 2-Oxoglutarate + H+ + Lipoamide ⇌ CO2 + S Succinyldihydrolipoamide in the cytosol. Oxoglutarate dehydrogenase (lipoamide) (EC 1.2.4.2), encoded by WP_026631637.1.

Genes: WP_026631637.1, WP_026628530.1, WP_026632830.1, WP_026629460.1, WP_026632120.1